Iron-sulfur cluster biosynthesis in Shewanella canadensis

Class: Cofactor biosynthesis. Proteins placed by automatic annotation (unreviewed entries).

Member: cysteine desulfurase (EC 2.8.1.7). Genes: iscS (EKG38_06320, A0A3S0KAV8)
  (sulfur carrier)-H + L-cysteine = (sulfur carrier)-SH + L-alanine [RHEA:43892]
